Clusters of the STRING functional association network
Organism: Caballeronia sordidicola

Mixed, incl. DnaJ C terminal domain, and Clp amino terminal domain, pathogenicity island component: clpB; GCA_000729995_01623; GCA_000729995_03530; DFH23_08929; htpG
Pilus assembly, and Type II transport protein GspH: DFH23_00638; GCA_000729995_05209; GCA_000729995_05210; GCA_000729995_05211; GCA_000729995_05212
Magnesium chelatase, subunit ChlI, and Horizontal gene transfer: DFH23_04115; GCA_000729995_00846; DFH23_02840; DFH23_03860; GCA_000729995_08307
Mixed, incl. YadA head domain repeat (2 copies), and Cellulose biosynthetic process: GCA_000729995_00322; DFH23_05167; GCA_000729995_01470; GCA_000729995_01706; GCA_000729995_01707; DFH23_09195; GCA_000729995_02696; GCA_000729995_02748; DFH23_03228; GCA_000729995_03303; DFH23_07820; GCA_000729995_04321; GCA_000729995_04322; DFH23_02983; DFH23_02385; DFH23_02336; DFH23_06406; DFH23_04483; DFH23_01937; DFH23_01935; DFH23_01934; DFH23_01933; DFH23_01932; DFH23_01931; DFH23_06341; DFH23_00436; DFH23_04774; GCA_000729995_06856; GCA_000729995_07035; DFH23_06819; DFH23_02962; DFH23_02904; DFH23_02887; DFH23_02850; DFH23_02806; GCA_000729995_08060; DFH23_00103; GCA_000729995_08321; GCA_000729995_08322; GCA_000729995_08334; DFH23_04644; GCA_000729995_08446; GCA_000729995_08458; DFH23_09692; DFH23_08381
Mixed, incl. Cellulose biosynthetic process, and Domain in histone-like proteins of HNS family: GCA_000729995_00322; DFH23_05167; GCA_000729995_01470; GCA_000729995_01707; DFH23_09195; GCA_000729995_02696; DFH23_03228; DFH23_07820; DFH23_02385; DFH23_06406; DFH23_04483; DFH23_01937; DFH23_01935; DFH23_01934; DFH23_01933; DFH23_01932; DFH23_01931; DFH23_06341; DFH23_00436; DFH23_04774; GCA_000729995_06856; GCA_000729995_07035; DFH23_06819; DFH23_02962; DFH23_02850; DFH23_02806; GCA_000729995_08321; GCA_000729995_08322; GCA_000729995_08334; DFH23_04644; GCA_000729995_08446; GCA_000729995_08458; DFH23_09692; DFH23_08381
Mixed, incl. Cellulose biosynthetic process, and Domain in histone-like proteins of HNS family: GCA_000729995_00322; DFH23_05167; GCA_000729995_01470; GCA_000729995_01707; DFH23_09195; GCA_000729995_02696; DFH23_03228; DFH23_07820; DFH23_02385; DFH23_06406; DFH23_04483; DFH23_01937; DFH23_01935; DFH23_01934; DFH23_01933; DFH23_01932; DFH23_01931; DFH23_06341; DFH23_00436; DFH23_04774; DFH23_06819; DFH23_02962; GCA_000729995_08334; DFH23_04644; GCA_000729995_08446; DFH23_09692; DFH23_08381
Mixed, incl. Cellulose biosynthetic process, and Domain in histone-like proteins of HNS family: GCA_000729995_00322; GCA_000729995_01707; DFH23_09195; DFH23_07820; DFH23_01937; DFH23_01935; DFH23_01934; DFH23_01933; DFH23_01932; DFH23_01931; DFH23_06341; DFH23_00436; DFH23_04774; DFH23_06819; GCA_000729995_08334; GCA_000729995_08446; DFH23_09692
Mixed, incl. Domain in histone-like proteins of HNS family, and Regulation of protein targeting: GCA_000729995_00322; GCA_000729995_01707; DFH23_09195; DFH23_07820; DFH23_06341; DFH23_00436; DFH23_04774; DFH23_06819; GCA_000729995_08334; GCA_000729995_08446; DFH23_09692
Mixed, incl. Histone H1-like nucleoprotein HC2, and Phosphoesterase family: GCA_000729995_01707; DFH23_09195; DFH23_06341; DFH23_04774; DFH23_06819; GCA_000729995_08334
Cellulose biosynthetic process, and Anion-transporting ATPase: DFH23_01935; DFH23_01934; DFH23_01933; DFH23_01932; DFH23_01931
Mixed, incl. cyclic-di-GMP binding, and Enzyme inhibitor activity: GCA_000729995_01470; GCA_000729995_02696; DFH23_03228; DFH23_04483; DFH23_02962; DFH23_04644; DFH23_08381
Mixed, incl. Tetratricopeptide repeat, and Glycine zipper 2TM domain: GCA_000729995_06856; GCA_000729995_07035; DFH23_02850; DFH23_02806; GCA_000729995_08458
YadA head domain repeat (2 copies), and Regulation of signaling: GCA_000729995_01706; GCA_000729995_02748; GCA_000729995_03303; GCA_000729995_04321; GCA_000729995_04322; DFH23_02983; DFH23_02336; DFH23_02904; DFH23_02887; GCA_000729995_08060; DFH23_00103
YadA head domain repeat (2 copies), and Regulation of signaling: GCA_000729995_01706; GCA_000729995_03303; GCA_000729995_04321; GCA_000729995_04322; DFH23_02887; DFH23_00103
Mostly uncharacterized, incl. Glycosyltransferase Family 4, and CDP-diacylglycerol-glycerol-3-phosphate 3-phosphatidyltransferase activity: DFH23_01894; DFH23_09278; DFH23_04670; DFH23_03832; GCA_000729995_02378; DFH23_03253; DFH23_03123; DFH23_03122; DFH23_03121; DFH23_03120; DFH23_03119; DFH23_03118; DFH23_02246; DFH23_03577; DFH23_03517; DFH23_03516; DFH23_07955; DFH23_07899; DFH23_00219; DFH23_01262; DFH23_04161; DFH23_06365; DFH23_00853; DFH23_00852; DFH23_00851; DFH23_00753; DFH23_00844; DFH23_00845; DFH23_00846; DFH23_00847; DFH23_00848; DFH23_10085; DFH23_02965; DFH23_02914; DFH23_00087; ycgR; DFH23_04991; DFH23_04992
Mostly uncharacterized, incl. Glycosyltransferase Family 4, and CDP-diacylglycerol-glycerol-3-phosphate 3-phosphatidyltransferase activity: DFH23_01894; DFH23_09278; DFH23_03832; GCA_000729995_02378; DFH23_03253; DFH23_03123; DFH23_03122; DFH23_03121; DFH23_03120; DFH23_03119; DFH23_03118; DFH23_02246; DFH23_03577; DFH23_07955; DFH23_07899; DFH23_01262; DFH23_04161; DFH23_06365; DFH23_00853; DFH23_00852; DFH23_00851; DFH23_00753; DFH23_00844; DFH23_00845; DFH23_00846; DFH23_00847; DFH23_00848; DFH23_10085; DFH23_02965; DFH23_02914; ycgR; DFH23_04991; DFH23_04992
Mostly uncharacterized, incl. Glycosyltransferase Family 4, and HDOD domain: DFH23_01894; DFH23_09278; DFH23_03832; GCA_000729995_02378; DFH23_03253; DFH23_02246; DFH23_03577; DFH23_07955; DFH23_07899; DFH23_01262; DFH23_04161; DFH23_06365; DFH23_00853; DFH23_00852; DFH23_00851; DFH23_00753; DFH23_00844; DFH23_00845; DFH23_00846; DFH23_00847; DFH23_00848; DFH23_10085; DFH23_02965; DFH23_02914; ycgR
Mixed, incl. Glycosyltransferase Family 4, and Copper resistance protein D: DFH23_09278; DFH23_03253; DFH23_02246; DFH23_03577; DFH23_04161; DFH23_06365; DFH23_00853; DFH23_00852; DFH23_00851; DFH23_00753; DFH23_00844; DFH23_00845; DFH23_00846; DFH23_00847; DFH23_00848; DFH23_02965; DFH23_02914
Glycosyl transferases group 1, and Glycosyltransferase Family 4: DFH23_00844; DFH23_00845; DFH23_00846; DFH23_00847; DFH23_00848
Mixed, incl. Copper resistance protein D, and dephospho-CoA kinase activity: DFH23_02246; DFH23_03577; DFH23_04161; DFH23_06365; DFH23_00753
Prohibitin homologues, and ATP-dependent peptidase activity: DFH23_01824; DFH23_01823; hflX; hfq; DFH23_09614; GCA_000729995_03564; miaA; ftsH; DFH23_02717; GCA_000729995_08586; GCA_000729995_08811
CDP-diacylglycerol-glycerol-3-phosphate 3-phosphatidyltransferase activity, and Biosynthesis of various secondary metabolites - part 2: DFH23_03123; DFH23_03122; DFH23_03120; DFH23_03119; DFH23_03118
Prohibitin homologues, and ATP-dependent peptidase activity: DFH23_01824; DFH23_01823; DFH23_09614; GCA_000729995_03564; ftsH
Mostly uncharacterized, incl. Protein of unknown function DUF262, and Steroid degradation: DFH23_08009; GCA_000729995_02433; GCA_000729995_02434; GCA_000729995_02475; GCA_000729995_02476; GCA_000729995_02545; DFH23_01421; GCA_000729995_03475; GCA_000729995_03727; DFH23_07932; GCA_000729995_04210; GCA_000729995_04842; GCA_000729995_04845; GCA_000729995_05298; GCA_000729995_05299; DFH23_00439; GCA_000729995_06477; GCA_000729995_06781; GCA_000729995_07083; DFH23_07223; DFH23_01076; GCA_000729995_07645; DFH23_06785; GCA_000729995_08402
Mostly uncharacterized, incl. Integrase, and Putative restriction endonuclease: DFH23_08009; GCA_000729995_02545; DFH23_01421; GCA_000729995_03475; GCA_000729995_03727; DFH23_07932; GCA_000729995_04210; GCA_000729995_04845; GCA_000729995_05298; GCA_000729995_05299; GCA_000729995_06477; GCA_000729995_06781; GCA_000729995_07083; DFH23_07223; DFH23_01076; GCA_000729995_08402
Mostly uncharacterized, incl. Integrase, and Putative restriction endonuclease: DFH23_01421; GCA_000729995_03727; GCA_000729995_04210; GCA_000729995_05298; GCA_000729995_05299; GCA_000729995_06477; GCA_000729995_06781; GCA_000729995_07083; DFH23_07223; DFH23_01076; GCA_000729995_08402
Mixed, incl. Integrase, and Putative restriction endonuclease: DFH23_01421; GCA_000729995_03727; GCA_000729995_04210; GCA_000729995_06477; DFH23_07223; GCA_000729995_08402
Mixed, incl. Universal stress protein family, and Geranyltranstransferase activity: DFH23_01561; DFH23_01440; DFH23_01439; DFH23_01438; DFH23_01436; DFH23_01435; DFH23_07337; DFH23_07336; DFH23_03548; DFH23_03547; DFH23_03543; DFH23_02518; DFH23_02543; DFH23_00554; DFH23_02975; DFH23_00667; DFH23_00116; DFH23_04315; GCA_000729995_06393; DFH23_01208; DFH23_01147; DFH23_01120; DFH23_02770; DFH23_02740; DFH23_02579
Mostly uncharacterized, incl. Geranyltranstransferase activity, and Protein histidine phosphatase activity: DFH23_01440; DFH23_01439; DFH23_01438; DFH23_01436; DFH23_01435; DFH23_03543; DFH23_02518; DFH23_02543; DFH23_00554; DFH23_02975; DFH23_00667; DFH23_00116; DFH23_01208; DFH23_01147; DFH23_01120; DFH23_02740
Mostly uncharacterized, incl. Geranyltranstransferase activity, and Protein histidine phosphatase activity: DFH23_03543; DFH23_02518; DFH23_02543; DFH23_00554; DFH23_02975; DFH23_00667; DFH23_00116; DFH23_01208; DFH23_01147; DFH23_01120; DFH23_02740
Mixed, incl. Geranyltranstransferase activity, and Methyltransferase: DFH23_03543; DFH23_02518; DFH23_02543; DFH23_02975; DFH23_00116
Mixed, incl. Virulence factor BrkB, and NADPH dehydrogenase (quinone) activity: DFH23_01440; DFH23_01439; DFH23_01438; DFH23_01436; DFH23_01435
Universal stress protein family: DFH23_07337; DFH23_07336; DFH23_04315; GCA_000729995_06393; DFH23_02770; DFH23_02579
Mixed, incl. Toxin activity, and GDSL-like Lipase/Acylhydrolase family: GCA_000729995_00025; GCA_000729995_00026; DFH23_03954; DFH23_03953; GCA_000729995_01451; GCA_000729995_01486; GCA_000729995_01983; DFH23_08220; GCA_000729995_02236; GCA_000729995_02237; GCA_000729995_02587; GCA_000729995_02588; GCA_000729995_02649; DFH23_02242; DFH23_02241; DFH23_02240; GCA_000729995_03309; GCA_000729995_03310; GCA_000729995_03311; GCA_000729995_03312; GCA_000729995_03313; GCA_000729995_03762; GCA_000729995_03763; DFH23_05419; DFH23_05418; DFH23_00280; GCA_000729995_04379; GCA_000729995_04928; GCA_000729995_04930; GCA_000729995_05082; GCA_000729995_05137; GCA_000729995_05144; GCA_000729995_05268; DFH23_01936; GCA_000729995_05809; GCA_000729995_05829; GCA_000729995_06462; GCA_000729995_06630; GCA_000729995_06632; GCA_000729995_06633; nagZ; GCA_000729995_07526; DFH23_02711; GCA_000729995_08601
Mixed, incl. Toxin activity, and GDSL-like Lipase/Acylhydrolase family: GCA_000729995_00025; GCA_000729995_00026; GCA_000729995_01451; GCA_000729995_01486; GCA_000729995_01983; DFH23_08220; GCA_000729995_02649; DFH23_02242; DFH23_02241; DFH23_02240; GCA_000729995_03309; GCA_000729995_03310; GCA_000729995_03311; GCA_000729995_03312; GCA_000729995_03313; GCA_000729995_03762; GCA_000729995_03763; DFH23_05419; DFH23_05418; DFH23_00280; GCA_000729995_04379; GCA_000729995_04928; GCA_000729995_04930; GCA_000729995_05082; GCA_000729995_05137; GCA_000729995_05144; GCA_000729995_05268; DFH23_01936; GCA_000729995_05809; GCA_000729995_05829; GCA_000729995_06462; GCA_000729995_06630; GCA_000729995_06632; GCA_000729995_06633; nagZ; GCA_000729995_07526; DFH23_02711; GCA_000729995_08601
Mixed, incl. Toxin activity, and Autotransporter beta-domain: GCA_000729995_00025; GCA_000729995_00026; GCA_000729995_01451; GCA_000729995_01486; GCA_000729995_01983; DFH23_08220; GCA_000729995_02649; GCA_000729995_03309; GCA_000729995_03310; GCA_000729995_03311; GCA_000729995_03312; GCA_000729995_03313; DFH23_05419; DFH23_05418; DFH23_00280; GCA_000729995_04379; GCA_000729995_04928; GCA_000729995_04930; GCA_000729995_05082; GCA_000729995_05137; GCA_000729995_05144; GCA_000729995_05268; DFH23_01936; GCA_000729995_05809; GCA_000729995_05829; GCA_000729995_06462; GCA_000729995_06630; GCA_000729995_06632; GCA_000729995_06633; nagZ; GCA_000729995_07526; DFH23_02711; GCA_000729995_08601
